Carotenoid biosynthesis - Natronomonas salina
KEGG pathway nsal00906
Organism: Natronomonas salina (Prokaryotes > Archaea > Methanobacteriota > Natronomonas)
Genes are placed on KEGG's reference pathway by orthology. The organism may not use every step.
Class: Metabolism > Metabolism of terpenoids and polyketides

Bacterioruberin biosynthesis, archaea, lycopene => bacterioruberin (module M01041, complete in this genome):
1. Lycopene => Dihydroisopentenyldehydrorhodopin. Dimethylallyl diphosphate + Lycopene + H2O <=> Dihydroisopentenyldehydrorhodopin + Diphosphate (R12285, EC 2.5.1.150). Catalysed by lycopene elongase/hydratase (dihydrobisanhydrobacterioruberin-forming): HWV07_18230.
2. Dihydroisopentenyldehydrorhodopin => Isopentenyldehydrorhodopin. Dihydroisopentenyldehydrorhodopin + Acceptor <=> Isopentenyldehydrorhodopin + Reduced acceptor (R12708, EC 1.3.99.37). Catalysed by 1-hydroxy-2-isopentenylcarotenoid 3,4-desaturase: crtI (HWV07_18225).
3. Isopentenyldehydrorhodopin => Dihydrobisanhydrobacterioruberin. Dimethylallyl diphosphate + Isopentenyldehydrorhodopin + H2O <=> Dihydrobisanhydrobacterioruberin + Diphosphate (R12286, EC 2.5.1.150). Catalysed by lycopene elongase/hydratase (dihydrobisanhydrobacterioruberin-forming): HWV07_18230.
4. Dihydrobisanhydrobacterioruberin => Bisanhydrobacterioruberin. Dihydrobisanhydrobacterioruberin + Acceptor <=> Bisanhydrobacterioruberin + Reduced acceptor (R12709, EC 1.3.99.37). Catalysed by 1-hydroxy-2-isopentenylcarotenoid 3,4-desaturase: crtI.
5. Bisanhydrobacterioruberin => Monoanhydrobacterioruberin. Monoanhydrobacterioruberin <=> Bisanhydrobacterioruberin + H2O (R12712, EC 4.2.1.161). Catalysed by bisanhydrobacterioruberin hydratase: HWV07_18235.
6. Monoanhydrobacterioruberin => Bacterioruberin. Bacterioruberin <=> Monoanhydrobacterioruberin + H2O (R12711, EC 4.2.1.161). Catalysed by bisanhydrobacterioruberin hydratase: HWV07_18235.

Further reactions:
Geranylgeranyl diphosphate => Prephytoene diphosphate. 2 Geranylgeranyl diphosphate <=> Diphosphate + Prephytoene diphosphate (R02065, EC 2.5.1.32). Catalysed by 15-cis-phytoene synthase: HWV07_18240, HWV07_17030.
Prephytoene diphosphate => 15-cis-Phytoene. Prephytoene diphosphate <=> Diphosphate + 15-cis-Phytoene (R04218, EC 2.5.1.32). Catalysed by 15-cis-phytoene synthase: HWV07_18240, HWV07_17030.
Prephytoene diphosphate => 15-cis-Phytoene. Prephytoene diphosphate <=> all-trans-Phytoene + Diphosphate (R07270, EC 2.5.1.32). Catalysed by 15-cis-phytoene synthase: HWV07_18240, HWV07_17030.

Modules complete in this genome:
Bacterioruberin biosynthesis, archaea, lycopene => bacterioruberin (M01041)
